Pathway: Carbon fixation in photosynthetic organisms - Corynebacterium uberis
KEGG pathway cuw00710
Organism: Corynebacterium uberis (Prokaryotes > Bacteria > Actinomycetota > Corynebacterium)
The steps and any description are KEGG's general ones. This genome's genes are matched to them by orthology.
Only part of this genome's gene assignments is listed here.
Class: Metabolism > Energy metabolism

## CAM (Crassulacean acid metabolism), dark (module M00168, complete in this genome)
(1) Phosphoenolpyruvate + CO2 => Oxaloacetate. Orthophosphate + Oxaloacetate <=> H2O + Phosphoenolpyruvate + CO2 (R00345, EC 4.1.1.31). Catalysed by phosphoenolpyruvate carboxylase: ppc (LH390_06105).
(2) Oxaloacetate => (S)-Malate. (S)-Malate + NAD+ <=> Oxaloacetate + NADH + H+ (R00342, EC 1.1.1.37). Catalysed by malate dehydrogenase: LH390_08595.

## Reductive pentose phosphate cycle (Calvin cycle) (module M00165, partly present)
(1) CO2 + D-Ribulose 1,5-bisphosphate => 3-Phospho-D-glycerate. Reaction R00024.
(2) 3-Phospho-D-glycerate => 3-Phospho-D-glyceroyl phosphate. ATP + 3-Phospho-D-glycerate <=> ADP + 3-Phospho-D-glyceroyl phosphate (R01512, EC 2.7.2.3). Catalysed by phosphoglycerate kinase: LH390_06115.
(3) 3-Phospho-D-glyceroyl phosphate => D-Glyceraldehyde 3-phosphate. D-Glyceraldehyde 3-phosphate + Orthophosphate + NAD+ <=> 3-Phospho-D-glyceroyl phosphate + NADH + H+ (R01061, EC 1.2.1.12). Catalysed by glyceraldehyde 3-phosphate dehydrogenase (phosphorylating): gap (LH390_06120).
(4) D-Glyceraldehyde 3-phosphate <=> Glycerone phosphate (R01015, EC 5.3.1.1). Catalysed by triosephosphate isomerase (TIM): tpiA (LH390_06110).
(5) D-Glyceraldehyde 3-phosphate + Glycerone phosphate => D-Fructose 1,6-bisphosphate. D-Fructose 1,6-bisphosphate <=> Glycerone phosphate + D-Glyceraldehyde 3-phosphate (R01068, EC 4.1.2.13). Catalysed by fructose-bisphosphate aldolase, class II: fbaA (LH390_10425).
(6) D-Fructose 1,6-bisphosphate => D-Fructose 6-phosphate. D-Fructose 1,6-bisphosphate + H2O <=> D-Fructose 6-phosphate + Orthophosphate (R00762, EC 3.1.3.11). Catalysed by fructose-1,6-bisphosphatase II: glpX (LH390_03945).
(7) D-Fructose 6-phosphate + D-Glyceraldehyde 3-phosphate <=> D-Erythrose 4-phosphate + D-Xylulose 5-phosphate (R01067, EC 2.2.1.1). Catalysed by transketolase: tkt (LH390_06075).
(8) D-Erythrose 4-phosphate + Glycerone phosphate => Sedoheptulose 1,7-bisphosphate. Sedoheptulose 1,7-bisphosphate <=> Glycerone phosphate + D-Erythrose 4-phosphate (R01829, EC 4.1.2.13). Catalysed by fructose-bisphosphate aldolase, class II: fbaA.
(9) From the product of step 7: D-Erythrose 4-phosphate + D-Fructose 6-phosphate => Sedoheptulose 7-phosphate + D-Glyceraldehyde 3-phosphate. Sedoheptulose 7-phosphate + D-Glyceraldehyde 3-phosphate <=> D-Erythrose 4-phosphate + D-Fructose 6-phosphate (R08575, EC 2.2.1.2). Catalysed by transaldolase: tal (LH390_06080).
(10) From the product of step 8: Sedoheptulose 1,7-bisphosphate => Sedoheptulose 7-phosphate. Reaction R01845.
(11) Sedoheptulose 7-phosphate + D-Glyceraldehyde 3-phosphate <=> D-Ribose 5-phosphate + D-Xylulose 5-phosphate (R01641, EC 2.2.1.1). Catalysed by transketolase: tkt.
(12) D-Ribose 5-phosphate <=> D-Ribulose 5-phosphate (R01056, EC 5.3.1.6). Catalysed by ribose 5-phosphate isomerase B: LH390_08780.
(13) From the product of step 11: D-Xylulose 5-phosphate => D-Ribulose 5-phosphate. D-Ribulose 5-phosphate <=> D-Xylulose 5-phosphate (R01529, EC 5.1.3.1). Catalysed by ribulose-phosphate 3-epimerase: rpe (LH390_06170).
(14) D-Ribulose 5-phosphate => D-Ribulose 1,5-bisphosphate. Reaction R01523.

## Modules complete in this genome
- CAM (Crassulacean acid metabolism), dark (M00168)
